Pathway: Pantothenate and CoA biosynthesis - Ruminococcus bicirculans (ex Wegman et al. 2014)
KEGG pathway rus00770
Organism: Ruminococcus bicirculans (ex Wegman et al. 2014) (Prokaryotes > Bacteria > Clostridia > Ruminococcus)
Derived from the reference map by orthology, which does not show that the pathway is active here.
Only part of this genome's gene assignments is listed here.
Class: Metabolism > Metabolism of cofactors and vitamins

Coenzyme A biosynthesis, pantothenate => CoA (module M00120, complete in this genome):
Step 1: Pantothenate => D-4'-Phosphopantothenate. ATP + Pantothenate <=> ADP + D-4'-Phosphopantothenate (R03018, EC 2.7.1.33). Catalysed by type III pantothenate kinase: coaX (RBI_I01490).
Step 2: D-4'-Phosphopantothenate => (R)-4'-Phosphopantothenoyl-L-cysteine. CTP + D-4'-Phosphopantothenate + L-Cysteine <=> CMP + Diphosphate + (R)-4'-Phosphopantothenoyl-L-cysteine (R04231, EC 6.3.2.5). Catalysed by phosphopantothenoylcysteine decarboxylase / phosphopantothenate---cysteine ligase: coaBC (RBI_II00377).
Step 3: (R)-4'-Phosphopantothenoyl-L-cysteine => Pantetheine 4'-phosphate. (R)-4'-Phosphopantothenoyl-L-cysteine <=> Pantetheine 4'-phosphate + CO2 (R03269, EC 4.1.1.36). Catalysed by phosphopantothenoylcysteine decarboxylase / phosphopantothenate---cysteine ligase: coaBC.
Step 4: Pantetheine 4'-phosphate <=> Dephospho-CoA. ATP + Pantetheine 4'-phosphate <=> Diphosphate + Dephospho-CoA (R03035, EC 2.7.7.3). Catalysed by pantetheine-phosphate adenylyltransferase: coaD (RBI_I00464).
Step 5: Dephospho-CoA => CoA. ATP + Dephospho-CoA <=> ADP + CoA (R00130, EC 2.7.1.24). Catalysed by dephospho-CoA kinase: coaE (RBI_I01062).

Further reactions:
* L-Valine <=> 3-Methyl-2-oxobutanoic acid. L-Valine + 2-Oxoglutarate <=> 3-Methyl-2-oxobutanoic acid + L-Glutamate (R01214, EC 2.6.1.42). Catalysed by branched-chain amino acid aminotransferase: ilvE (RBI_I01462).
* Pantetheine 4'-phosphate <=> Dephospho-CoA. Dephospho-CoA + H2O <=> Pantetheine 4'-phosphate + AMP (R03036, EC 3.6.1.9). Catalysed by nucleoside triphosphate diphosphatase: mazG (RBI_II00247).
* CoA + Apo-[acyl-carrier protein] => Acyl-carrier protein + Adenosine 3',5'-bisphosphate. CoA + Apo-[acyl-carrier protein] <=> Adenosine 3',5'-bisphosphate + Acyl-carrier protein (R01625, EC 2.7.8.7). Catalysed by holo-[acyl-carrier protein] synthase: acpS (RBI_II00332).
* Pyruvate => (S)-2-Acetolactate. (S)-2-Acetolactate + CO2 <=> 2 Pyruvate (R00226, EC 2.2.1.6). Catalysed by acetolactate synthase I/II/III large subunit: ilvB (RBI_I00564), ilvI (RBI_II00495); acetolactate synthase I/III small subunit: ilvH (RBI_II00496).
* (S)-2-Acetolactate => (R)-2,3-Dihydroxy-3-methylbutanoate. (R)-2,3-Dihydroxy-3-methylbutanoate + NADP+ <=> (S)-2-Acetolactate + NADPH + H+ (R04439, EC 1.1.1.86). Catalysed by ketol-acid reductoisomerase: ilvC (RBI_II00497).
* (R)-2,3-Dihydroxy-3-methylbutanoate => 3-Methyl-2-oxobutanoic acid. (R)-2,3-Dihydroxy-3-methylbutanoate <=> 3-Methyl-2-oxobutanoic acid + H2O (R04441, EC 4.2.1.9). Catalysed by dihydroxy-acid dehydratase: ilvD (RBI_I00684).
* Pantetheine => Pantetheine 4'-phosphate. ATP + Pantetheine <=> ADP + Pantetheine 4'-phosphate (R02971, EC 2.7.1.33). Catalysed by type III pantothenate kinase: coaX.
* N-((R)-Pantothenoyl)-L-cysteine => (R)-4'-Phosphopantothenoyl-L-cysteine. ATP + N-((R)-Pantothenoyl)-L-cysteine <=> ADP + (R)-4'-Phosphopantothenoyl-L-cysteine (R04391, EC 2.7.1.33). Catalysed by type III pantothenate kinase: coaX.

Modules complete in this genome:
* Valine/isoleucine biosynthesis, pyruvate => valine / 2-oxobutanoate => isoleucine (M00019)
* Coenzyme A biosynthesis, pantothenate => CoA (M00120)
